Taurine and hypotaurine metabolism - Tachyglossus aculeatus (Australian echidna)
KEGG pathway tacu00430
Organism: Tachyglossus aculeatus (Australian echidna) (Eukaryotes > Animals > Mammals > Monotremata)
The steps and any description are KEGG's general ones. This genome's genes are matched to them by orthology.
Only part of this genome's gene assignments is listed here.
Class: Metabolism > Metabolism of other amino acids

Reactions
  L-Cysteine => 3-Sulfino-L-alanine. L-Cysteine + Oxygen <=> 3-Sulfino-L-alanine (R00893, EC 1.13.11.20). Catalysed by cysteine dioxygenase: CDO1 (119948002).
  L-Cysteate => Taurine. L-Cysteate <=> Taurine + CO2 (R01682, EC 4.1.1.15). Catalysed by glutamate decarboxylase: GAD1 (119932253), GAD2 (119936303), 119948824.
  Taurine => 5-L-Glutamyl-taurine. (5-L-Glutamyl)-peptide + Taurine <=> Peptide + 5-L-Glutamyl-taurine (R01687, EC 2.3.2.2). Catalysed by gamma-glutamyltranspeptidase / glutathione hydrolase: GGT6 (119922877), GGT7 (119937720); gamma-glutamyltranspeptidase / glutathione hydrolase / leukotriene-C4 hydrolase: GGT1 (119942411), GGT5 (119942676).
  Taurine => Taurocholate. Choloyl-CoA + Taurine <=> CoA + Taurocholate (R03720, EC 2.3.1.65). Catalysed by bile acid-CoA:amino acid N-acyltransferase: BAAT (119948024).
  3-Sulfino-L-alanine => Hypotaurine. 3-Sulfino-L-alanine <=> Hypotaurine + CO2 (R02466, EC 4.1.1.15). Catalysed by glutamate decarboxylase: GAD1, GAD2, 119948824.
  Cysteamine => Hypotaurine. Cysteamine + Oxygen <=> Hypotaurine (R02467, EC 1.13.11.19). Catalysed by cysteamine dioxygenase: ADO (119925485).
